EMBL GEMs Streptomyces caatingaensis CMAA 1322: Fatty Acid Metabolism
Organism: Streptomyces caatingaensis CMAA 1322
8 reactions and 6 genes.
The model file names no subsystems; reactions are grouped by the subsystem or pathway that their identifiers have in BiGG, VMH, KEGG or MetaCyc, so a group may be only a fragment of its pathway.

reaction | equation | compartment | EC | gene rule | PMID
FAO10 | ATP + 9 Coenzyme A + 7 Flavin adenine dinucleotide oxidized + 8 H2O + 8 Nicotinamide adenine dinucleotide + Octadecenoate (n-C18:1) → 9 Acetyl-CoA + AMP + 7 Flavin adenine dinucleotide reduced + 8 H+ + 8 Nicotinamide adenine dinucleotide - reduced + Diphosphate | cytosol | - | WP_049714366.1 and WP_049714367.1 and WP_049717216.1 and WP_049718303.1 | -
FAO11 | ATP + 8 Coenzyme A + 6 Flavin adenine dinucleotide oxidized + 7 H2O + Hexadecenoate (n-C16:1) + 7 Nicotinamide adenine dinucleotide → 8 Acetyl-CoA + AMP + 6 Flavin adenine dinucleotide reduced + 7 H+ + 7 Nicotinamide adenine dinucleotide - reduced + Diphosphate | cytosol | - | WP_049714366.1 and WP_049714367.1 and WP_049717216.1 and WP_049718303.1 | -
FAO2: Fatty acid oxidation (n-C16:0) | ATP + 8 Coenzyme A + 7 Flavin adenine dinucleotide oxidized + 7 H2O + Hexadecanoate (n-C16:0) + 7 Nicotinamide adenine dinucleotide → 8 Acetyl-CoA + AMP + 7 Flavin adenine dinucleotide reduced + 7 H+ + 7 Nicotinamide adenine dinucleotide - reduced + Diphosphate | cytosol | - | WP_049714366.1 and WP_049714367.1 and WP_049717216.1 and WP_049718303.1 | -
FAO3: Fatty acid oxidation (octadecanoate) | ATP + 9 Coenzyme A + 8 Flavin adenine dinucleotide oxidized + 8 H2O + 8 Nicotinamide adenine dinucleotide + Octadecanoate (n-C18:0) → 9 Acetyl-CoA + AMP + 8 Flavin adenine dinucleotide reduced + 8 H+ + 8 Nicotinamide adenine dinucleotide - reduced + Diphosphate | cytosol | - | WP_049714366.1 and WP_049714367.1 and WP_049717216.1 and WP_049718303.1 | -
FAS140: Fatty acid synthase  n C140 | Dodecanoate (n-C12:0) + 3 H+ + Malonyl-CoA + 2 Nicotinamide adenine dinucleotide phosphate - reduced → CO2 + Coenzyme A + H2O + 2 Nicotinamide adenine dinucleotide phosphate + Tetradecanoate (n-C14:0) | cytosol | 2.3.1.85 | WP_049715720.1 | -
FAO1: Fatty acid oxidation (tetradecanoate) | ATP + 7 Coenzyme A + 6 Flavin adenine dinucleotide oxidized + 6 H2O + 6 Nicotinamide adenine dinucleotide + Tetradecanoate (n-C14:0) → 7 Acetyl-CoA + AMP + 6 Flavin adenine dinucleotide reduced + 6 H+ + 6 Nicotinamide adenine dinucleotide - reduced + Diphosphate | cytosol | - | WP_049714366.1 and WP_049714367.1 and WP_049717216.1 and WP_049718303.1 | -
FAS200 | 3 H+ + Malonyl-CoA + 2 Nicotinamide adenine dinucleotide phosphate - reduced + Octadecanoate (n-C18:0) → CO2 + Coenzyme A + H2O + 2 Nicotinamide adenine dinucleotide phosphate + Arachidic acid | cytosol | - | - | -
PLCD | H2O + Phosphatidyl 1D myo inositol → 1,2-Diacyl-sn-glycerol (dihexadecanoyl, n-C16:0) + H+ + 1D-myo-Inositol 1-phosphate | cytosol | - | WP_049717916.1 | -